Isopentenyl diphosphate biosynthesis via DXP pathway in Mycolicibacterium rhodesiae

Class: Isoprenoid biosynthesis. Proteins placed by automatic annotation (unreviewed entries).

Sub-pathway: isopentenyl diphosphate from 1-deoxy-D-xylulose 5-phosphate
Step 1 of 6: 1-deoxy-D-xylulose-5-phosphate reductoisomerase (EC 1.1.1.267). Genes: dxr (BST42_01780, A0A1X0J5A2)
  2-C-methyl-D-erythritol 4-phosphate + NADP(+) = 1-deoxy-D-xylulose 5-phosphate + NADPH + H(+) [RHEA:13717]
Step 2 of 6: 2-C-methyl-D-erythritol 4-phosphate cytidylyltransferase (EC 2.7.7.60). Genes: ispD (BST42_12125, A0A1X0IZS0)
  2-C-methyl-D-erythritol 4-phosphate + CTP + H(+) = 4-CDP-2-C-methyl-D-erythritol + diphosphate [RHEA:13429]
Step 3 of 6: 4-(cytidine 5'-diphospho)-2-C-methyl-D-erythritol kinase (EC 2.7.1.148). Genes: ispE (BST42_22970, A0A1X0INS7)
  4-CDP-2-C-methyl-D-erythritol + ATP = 4-CDP-2-C-methyl-D-erythritol 2-phosphate + ADP + H(+) [RHEA:18437]
Step 4 of 6: 2-C-methyl-D-erythritol 2,4-cyclodiphosphate synthase (EC 4.6.1.12). Genes: ispF (BST42_12120, A0A1X0IZ22)
  4-CDP-2-C-methyl-D-erythritol 2-phosphate = 2-C-methyl-D-erythritol 2,4-cyclic diphosphate + CMP [RHEA:23864]
Step 5 of 6: (E)-4-hydroxy-3-methylbut-2-enyl-diphosphate synthase (flavodoxin) (EC 1.17.7.3). Genes: ispG (BST42_01790, A0A1X0J4W3)
  (2E)-4-hydroxy-3-methylbut-2-enyl diphosphate + oxidized [flavodoxin] + H2O + 2 H(+) = 2-C-methyl-D-erythritol 2,4-cyclic diphosphate + reduced [flavodoxin] [RHEA:43604]
Step 6 of 6: 4-hydroxy-3-methylbut-2-enyl diphosphate reductase (EC 1.17.7.4). Genes: ispH (BST42_20500, A0A1X0IP69)
  dimethylallyl diphosphate + 2 oxidized [2Fe-2S]-[ferredoxin] + H2O = (2E)-4-hydroxy-3-methylbut-2-enyl diphosphate + 2 reduced [2Fe-2S]-[ferredoxin] + 2 H(+) [RHEA:24825]
  isopentenyl diphosphate + 2 oxidized [2Fe-2S]-[ferredoxin] + H2O = (2E)-4-hydroxy-3-methylbut-2-enyl diphosphate + 2 reduced [2Fe-2S]-[ferredoxin] + 2 H(+) [RHEA:24488]
